# Nitrotoluene degradation - Pseudomonas sediminis
KEGG pathway psej00633
Organism: Pseudomonas sediminis (Prokaryotes > Bacteria > other Gammaproteobacteria > Pseudomonas)
Genes are placed on KEGG's reference pathway by orthology. The organism may not use every step.
Class: Metabolism > Xenobiotics biodegradation and metabolism

Reactions:
* Trinitrotoluene => 4-Hydroxylamino-2,6-dinitrotoluene. Trinitrotoluene + 2 NADPH + 2 H+ <=> 4-Hydroxylamino-2,6-dinitrotoluene + 2 NADP+ + H2O (R08014, EC 1.-.-.-). Catalysed by nitroreductase / dihydropteridine reductase: nfsB (HNQ25_11780).
* Trinitrotoluene => 4-Hydroxylamino-2,6-dinitrotoluene. Trinitrotoluene + 2 NADH + 2 H+ <=> 4-Hydroxylamino-2,6-dinitrotoluene + 2 NAD+ + H2O (R08017, EC 1.-.-.-). Catalysed by nitroreductase / dihydropteridine reductase: nfsB.
* Trinitrotoluene => 2-Hydroxylamino-4,6-dinitrotoluene. Trinitrotoluene + 2 NADH + 2 H+ <=> 2-Hydroxylamino-4,6-dinitrotoluene + 2 NAD+ + H2O (R08042, EC 1.-.-.-). Catalysed by nitroreductase / dihydropteridine reductase: nfsB.
